Tetrahydrofolate biosynthesis in Eilatimonas milleporae

Class: Cofactor biosynthesis. Proteins placed by automatic annotation (unreviewed entries).

Sub-pathway: 2-amino-4-hydroxy-6-hydroxymethyl-7,8-dihydropteridine diphosphate from 7,8-dihydroneopterin triphosphate
Step 3 of 4: dihydroneopterin aldolase (EC 4.1.2.25). Genes: BXY39_0493 (A0A3M0CR15)
  7,8-dihydroneopterin = 6-hydroxymethyl-7,8-dihydropterin + glycolaldehyde [RHEA:10540]

Sub-pathway: 7,8-dihydrofolate from 2-amino-4-hydroxy-6-hydroxymethyl-7,8-dihydropteridine diphosphate and 4-aminobenzoate
Step 2 of 2: tetrahydrofolate synthase (EC 6.3.2.17); dihydrofolate synthase (EC 6.3.2.12). Genes: BXY39_3136 (A0A3M0BYV0)
  (6S)-5,6,7,8-tetrahydrofolyl-(gamma-L-Glu)(n) + L-glutamate + ATP = (6S)-5,6,7,8-tetrahydrofolyl-(gamma-L-Glu)(n+1) + ADP + phosphate + H(+) [RHEA:10580]
  7,8-dihydropteroate + L-glutamate + ATP = 7,8-dihydrofolate + ADP + phosphate + H(+) [RHEA:23584]
  (6R)-5,10-methylenetetrahydrofolyl-(gamma-L-Glu)(n) + L-glutamate + ATP = (6R)-5,10-methylenetetrahydrofolyl-(gamma-L-Glu)(n+1) + ADP + phosphate + H(+) [RHEA:51912]
  10-formyltetrahydrofolyl-(gamma-L-Glu)(n) + L-glutamate + ATP = 10-formyltetrahydrofolyl-(gamma-L-Glu)(n+1) + ADP + phosphate + H(+) [RHEA:51904]

Sub-pathway: 5,6,7,8-tetrahydrofolate from 7,8-dihydrofolate
Step 1 of 1: dihydrofolate reductase (EC 1.5.1.3). Genes: BXY39_0229 (A0A3M0CS51)
  (6S)-5,6,7,8-tetrahydrofolate + NADP(+) = 7,8-dihydrofolate + NADPH + H(+) [RHEA:15009]

Not placed at a step:
Other members. Genes: BXY39_2695 (A0A3M0CMH2)
